Nr3c2
Organism: Mus musculus (translated from human by orthology)
Evidence: text mining, prediction, high-throughput screens or automatic expansion of pathway diagrams; not curated as such by hand
Identifier: Q8VII8
Protein name: Mineralocorticoid receptor

Text-mined or predicted regulation:
Phosphorylation at Ser837 by Wnk1 [REACH; PMID 24206662]